Organism: Paracoccus subflavus. Proteins placed by automatic annotation (unreviewed entries).

Sub-pathway: 7,8-dihydrofolate from 2-amino-4-hydroxy-6-hydroxymethyl-7,8-dihydropteridine diphosphate and 4-aminobenzoate
Step 1 of 2: dihydropteroate synthase (EC 2.5.1.15). Genes: folP (EYE42_05890, A0A4Q9G7Q6)
  (7,8-dihydropterin-6-yl)methyl diphosphate + 4-aminobenzoate = 7,8-dihydropteroate + diphosphate [RHEA:19949]
Step 2 of 2: tetrahydrofolate synthase (EC 6.3.2.17); dihydrofolate synthase (EC 6.3.2.12). Genes: EYE42_13940 (A0A4Q9G1W9)
  (6S)-5,6,7,8-tetrahydrofolyl-(gamma-L-Glu)(n) + L-glutamate + ATP = (6S)-5,6,7,8-tetrahydrofolyl-(gamma-L-Glu)(n+1) + ADP + phosphate + H(+) [RHEA:10580]
  7,8-dihydropteroate + L-glutamate + ATP = 7,8-dihydrofolate + ADP + phosphate + H(+) [RHEA:23584]
  (6R)-5,10-methylenetetrahydrofolyl-(gamma-L-Glu)(n) + L-glutamate + ATP = (6R)-5,10-methylenetetrahydrofolyl-(gamma-L-Glu)(n+1) + ADP + phosphate + H(+) [RHEA:51912]
  10-formyltetrahydrofolyl-(gamma-L-Glu)(n) + L-glutamate + ATP = 10-formyltetrahydrofolyl-(gamma-L-Glu)(n+1) + ADP + phosphate + H(+) [RHEA:51904]

Not placed at a step:
Other members. Genes: folK (EYE42_10655, A0A4Q9FYK6), EYE42_07370 (A0A4Q9G6U1)

Pathway: tetrahydrofolate biosynthesis (cofactor biosynthesis) in Paracoccus subflavus.
